AMP biosynthesis via salvage pathway in Thalassovita litoralis

Class: Purine metabolism. Proteins placed by automatic annotation (unreviewed entries).

Sub-pathway: AMP from ADP
Step 1 of 1: adenylate kinase (EC 2.7.4.3). Genes: adk (SAMN06265173_1042, A0A521BR67), adk (SAMN06265173_10767, A0A521CR39)
  AMP + ATP = 2 ADP [RHEA:12973]

Sub-pathway: AMP from adenine
Step 1 of 1: adenine phosphoribosyltransferase (EC 2.4.2.7). Genes: apt (SAMN06265173_12221, A0A521F2D6)
  AMP + diphosphate = 5-phospho-alpha-D-ribose 1-diphosphate + adenine [RHEA:16609]
